Organism: Xenopus tropicalis

Inferred computationally, by protein orthology, from the curated human pathway; names of forms and residue numbers follow that pathway's proteins.

Steps:

1. ALK binds ligand midkine (MDK)
ALK (ltk) [plasma membrane] + MDK [extracellular region] -> MDK:ALK [plasma membrane]
Where:
  MDK:ALK = complex of ALK (ltk), MDK
Evidence (PubMed): 12122009, 16878150
Leads on, in another pathway, to: Liganded-ALK dimer binds type I ALK-binding TKIs

Genes (2): ltk, mdk

These steps make up the pathway: MDK and PTN in ALK signaling
Reactome R-XTR-9851151

Parent pathway: Signaling by ALK

Evidence (PubMed): 30061385, 12185581, 26630010, 23267434, 26418745, 12115586, 23889475, 25331893, 15886198, 11278720, 12122009, 17904822, 24125182